UMP biosynthesis via de novo pathway in Sanguibacter gelidistatuariae

Class: Pyrimidine metabolism. Proteins placed by automatic annotation (unreviewed entries).

Sub-pathway: (S)-dihydroorotate from bicarbonate
Step 1 of 3: carbamoyl-phosphate synthase (glutamine-hydrolyzing) (EC 6.3.5.5); glutaminase (EC 3.5.1.2). Genes: carA (SAMN05216410_1368, A0A1G6JLU0)
  hydrogencarbonate + L-glutamine + 2 ATP + H2O = carbamoyl phosphate + L-glutamate + 2 ADP + phosphate + 2 H(+) [RHEA:18633]
  L-glutamine + H2O = L-glutamate + NH4(+) [RHEA:15889]
Step 1 of 3: carbamoyl-phosphate synthase (glutamine-hydrolyzing) (EC 6.3.5.5); carbamoyl-phosphate synthase (ammonia) (EC 6.3.4.16). Genes: carB (SAMN05216410_1367, A0A1G6JLY0)
  hydrogencarbonate + L-glutamine + 2 ATP + H2O = carbamoyl phosphate + L-glutamate + 2 ADP + phosphate + 2 H(+) [RHEA:18633]
  hydrogencarbonate + NH4(+) + 2 ATP = carbamoyl phosphate + 2 ADP + phosphate + 2 H(+) [RHEA:18029]
Step 2 of 3: aspartate carbamoyltransferase (EC 2.1.3.2). Genes: pyrB (SAMN05216410_1371, A0A1G6JMD0)
  carbamoyl phosphate + L-aspartate = N-carbamoyl-L-aspartate + phosphate + H(+) [RHEA:20013]
Step 3 of 3: dihydroorotase (EC 3.5.2.3). Genes: pyrC (SAMN05216410_1370, A0A1G6JM95)
  (S)-dihydroorotate + H2O = N-carbamoyl-L-aspartate + H(+) [RHEA:24296]

Sub-pathway: orotate from (S)-dihydroorotate (quinone route)
Step 1 of 1: dihydroorotate dehydrogenase (quinone) (EC 1.3.5.2). Genes: pyrD (SAMN05216410_2630, A0A1G6R8W8)
  (S)-dihydroorotate + a quinone = orotate + a quinol [RHEA:30187]

Sub-pathway: UMP from orotate
Step 1 of 2: orotate phosphoribosyltransferase (EC 2.4.2.10). Genes: pyrE (SAMN05216410_0914, A0A1G6HC35)
  orotidine 5'-phosphate + diphosphate = orotate + 5-phospho-alpha-D-ribose 1-diphosphate [RHEA:10380]
Step 2 of 2: orotidine-5'-phosphate decarboxylase (EC 4.1.1.23). Genes: pyrF (SAMN05216410_1366, A0A1G6JLS6)
  orotidine 5'-phosphate + H(+) = UMP + CO2 [RHEA:11596]
